Organism: Kribbella capetownensis. Proteins placed by automatic annotation (unreviewed entries).

Sub-pathway: menaquinol from 1,4-dihydroxy-2-naphthoate
Step 1 of 2: 1,4-dihydroxy-2-naphthoate polyprenyltransferase (EC 2.5.1.74). Genes: menA (E0H75_08835, A0A4R0K3S1)
  an all-trans-polyprenyl diphosphate + 1,4-dihydroxy-2-naphthoate + H(+) = a 2-demethylmenaquinol + CO2 + diphosphate [RHEA:26478]
Step 2 of 2: demethylmenaquinone methyltransferase (EC 2.1.1.163). Genes: menG (E0H75_08905, A0A4R0K389)
  a 2-demethylmenaquinol + S-adenosyl-L-methionine = a menaquinol + S-adenosyl-L-homocysteine + H(+) [RHEA:42640]

Not placed at a step:
Member: o-succinylbenzoate synthase (EC 4.2.1.113). Genes: menC (E0H75_08845, A0A4R0K2L6)
  (1R,6R)-6-hydroxy-2-succinyl-cyclohexa-2,4-diene-1-carboxylate = 2-succinylbenzoate + H2O [RHEA:10196]
Member: 2-succinyl-5-enolpyruvyl-6-hydroxy-3-cyclohexene-1-carboxylic-acid synthase (EC 2.2.1.9). Genes: menD (E0H75_08850, A0A4R0K380)
  isochorismate + 2-oxoglutarate + H(+) = 5-enolpyruvoyl-6-hydroxy-2-succinyl-cyclohex-3-ene-1-carboxylate + CO2 [RHEA:25593]
Member: 1,4-dihydroxy-2-naphthoyl-CoA synthase (EC 4.1.3.36). Genes: menB (E0H75_02305, A0A4R0JYF1)
  2-succinylbenzoyl-CoA + H(+) = 1,4-dihydroxy-2-naphthoyl-CoA + H2O [RHEA:26562]
Other members. Genes: menC (E0H75_19700, A0A4R0JPT8), menC (E0H75_33190, A0A4V2M6R4)

Pathway: menaquinone biosynthesis (quinol/quinone metabolism) in Kribbella capetownensis.
